Pathway: Nitrogen metabolism - Corynebacterium aquatimens
KEGG pathway caqm00910
Organism: Corynebacterium aquatimens (Prokaryotes > Bacteria > Actinomycetota > Corynebacterium)
The steps and any description are KEGG's general ones. This genome's genes are matched to them by orthology.
Class: Metabolism > Energy metabolism

Reactions:
Ammonia => L-Glutamine. ATP + L-Glutamate + Ammonia <=> ADP + Orthophosphate + L-Glutamine (R00253, EC 6.3.1.2). Catalysed by glutamine synthetase: glnA1 (CAQUA_03595), glnA2 (CAQUA_03665).
L-Glutamate <=> Ammonia. L-Glutamate + NADP+ + H2O <=> 2-Oxoglutarate + Ammonia + NADPH + H+ (R00248, EC 1.4.1.4). Catalysed by glutamate dehydrogenase (NADP+): gdhA (CAQUA_04215).
CO2 => HCO3-. HCO3- + H+ <=> CO2 + H2O (R10092, EC 4.2.1.1). Catalysed by carbonic anhydrase: mtcA2 (CAQUA_01990).
